EMBL GEMs Geobacter uraniireducens Rf4: Cell Envelope Biosynthesis
Organism: Geobacter uraniireducens Rf4
109 reactions and 50 genes.
The model file names no subsystems; reactions are grouped by the subsystem or pathway that their identifiers have in BiGG, VMH, KEGG or MetaCyc, so a group may be only a fragment of its pathway.

1. 3-oxoacyl-[acyl-carrier-protein] reductase (n-C4:0), EC 1.1.1.100
   Acetoacetyl-ACP + H+ + NADPH <=> (3R)-3-Hydroxyacyl-[acyl-carrier protein] + NADP+  (cytosol)
   Genes: WP_011938447.1 or WP_011938770.1 or WP_011940416.1

2. 3-hydroxyacyl-[acyl-carrier-protein] dehydratase (n-C4:0), EC 4.2.1.58
   (3R)-3-Hydroxyacyl-[acyl-carrier protein] => But-2-enoyl-[acyl-carrier protein] + H2O  (cytosol)
   Genes: WP_011940058.1 or WP_011940413.1

3. Enoyl-[acyl-carrier-protein] reductase (NADH) (n-C4:0), EC 2.3.1.-
   But-2-enoyl-[acyl-carrier protein] + H+ + NADH => Butyryl-ACP (n-C4:0ACP) + NAD+  (cytosol)
   Genes: WP_011937836.1

4. 3-oxoacyl-[acyl-carrier-protein] synthase (n-C6:0), EC 2.3.1.86
   Butyryl-ACP (n-C4:0ACP) + H+ + Malonyl-[acyl-carrier protein] => 3-Oxohexanoyl-[acyl-carrier protein] + Acyl carrier protein + CO2  (cytosol)
   Genes: WP_011937080.1 or WP_011938768.1 or WP_011938772.1 or WP_011940414.1 or WP_041246138.1 or WP_083764878.1

5. 3-oxoacyl-[acyl-carrier-protein] reductase (n-C6:0), EC 2.3.1.86
   3-Oxohexanoyl-[acyl-carrier protein] + H+ + NADPH <=> (R)-3-Hydroxyhexanoyl-[acyl-carrier protein] + NADP+  (cytosol)
   Genes: WP_011938447.1 or WP_011938770.1 or WP_011940416.1

6. 3-hydroxyacyl-[acyl-carrier-protein] dehydratase (n-C6:0), EC 4.2.1.59
   (R)-3-Hydroxyhexanoyl-[acyl-carrier protein] => H2O + Trans-Hex-2-enoyl-[acyl-carrier protein]  (cytosol)
   Genes: WP_011940058.1 or WP_011940413.1

7. Enoyl-[acyl-carrier-protein] reductase (NADH) (n-C6:0), EC 2.3.1.-
   H+ + NADH + Trans-Hex-2-enoyl-[acyl-carrier protein] => Hexanoyl-ACP (n-C6:0ACP) + NAD+  (cytosol)
   Genes: WP_011937836.1

8. 3-oxoacyl-[acyl-carrier-protein] synthase (n-C8:0), EC 2.3.1.86
   H+ + Hexanoyl-ACP (n-C6:0ACP) + Malonyl-[acyl-carrier protein] => 3-Oxooctanoyl-[acyl-carrier protein] + Acyl carrier protein + CO2  (cytosol)
   Genes: WP_011937080.1 or WP_011938768.1 or WP_011938772.1 or WP_011940414.1 or WP_041246138.1 or WP_083764878.1

9. 3-oxoacyl-[acyl-carrier-protein] reductase (n-C8:0), EC 2.3.1.86
   3-Oxooctanoyl-[acyl-carrier protein] + H+ + NADPH <=> (R)-3-Hydroxyoctanoyl-[acyl-carrier protein] + NADP+  (cytosol)
   Genes: WP_011938447.1 or WP_011938770.1 or WP_011940416.1

10. 3-hydroxyacyl-[acyl-carrier-protein] dehydratase (n-C8:0), EC 4.2.1.59
   (R)-3-Hydroxyoctanoyl-[acyl-carrier protein] => H2O + Trans-Oct-2-enoyl-[acyl-carrier protein]  (cytosol)
   Genes: WP_011940058.1 or WP_011940413.1

11. Enoyl-[acyl-carrier-protein] reductase (NADH) (n-C8:0), EC 2.3.1.-
   H+ + NADH + Trans-Oct-2-enoyl-[acyl-carrier protein] => NAD+ + Octanoyl-ACP (n-C8:0ACP)  (cytosol)
   Genes: WP_011937836.1

12. 3-oxoacyl-[acyl-carrier-protein] synthase (n-C10:0), EC 2.3.1.86
   H+ + Malonyl-[acyl-carrier protein] + Octanoyl-ACP (n-C8:0ACP) => 3-Oxodecanoyl-[acyl-carrier protein] + Acyl carrier protein + CO2  (cytosol)
   Genes: WP_011937080.1 or WP_011938768.1 or WP_011938772.1 or WP_011940414.1 or WP_041246138.1 or WP_083764878.1

13. 3-oxoacyl-[acyl-carrier-protein] reductase (n-C10:0), EC 2.3.1.86
   3-Oxodecanoyl-[acyl-carrier protein] + H+ + NADPH <=> (R)-3-Hydroxydecanoyl-[acyl-carrier protein] + NADP+  (cytosol)
   Genes: WP_011938447.1 or WP_011938770.1 or WP_011940416.1

14. 3-hydroxyacyl-[acyl-carrier-protein] dehydratase (n-C10:0), EC 4.2.1.59
   (R)-3-Hydroxydecanoyl-[acyl-carrier protein] => H2O + Trans-Dec-2-enoyl-[acyl-carrier protein]  (cytosol)
   Genes: WP_011940058.1 or WP_011940413.1

15. Enoyl-[acyl-carrier-protein] reductase (NADH) (n-C10:0), EC 2.3.1.-
   H+ + NADH + Trans-Dec-2-enoyl-[acyl-carrier protein] => Decanoyl-ACP (n-C10:0ACP) + NAD+  (cytosol)
   Genes: WP_011937836.1

16. 3-oxoacyl-[acyl-carrier-protein] synthase (n-C12:0), EC 2.3.1.86
   Decanoyl-ACP (n-C10:0ACP) + H+ + Malonyl-[acyl-carrier protein] => 3-Oxododecanoyl-[acyl-carrier protein] + Acyl carrier protein + CO2  (cytosol)
   Genes: WP_011937080.1 or WP_011938768.1 or WP_011938772.1 or WP_011940414.1 or WP_041246138.1 or WP_083764878.1

17. 3-oxoacyl-[acyl-carrier-protein] reductase (n-C12:0), EC 2.3.1.86
   3-Oxododecanoyl-[acyl-carrier protein] + H+ + NADPH <=> (R)-3-Hydroxydodecanoyl-[acyl-carrier protein] + NADP+  (cytosol)
   Genes: WP_011938447.1 or WP_011938770.1 or WP_011940416.1

18. 3-hydroxyacyl-[acyl-carrier-protein] dehydratase (n-C12:0), EC 4.2.1.59
   (R)-3-Hydroxydodecanoyl-[acyl-carrier protein] => H2O + Trans-Dodec-2-enoyl-[acyl-carrier protein]  (cytosol)
   Genes: WP_011940058.1 or WP_011940413.1

19. Enoyl-[acyl-carrier-protein] reductase (NADH) (n-C12:0), EC 2.3.1.-
   H+ + NADH + Trans-Dodec-2-enoyl-[acyl-carrier protein] => Dodecanoyl-ACP (n-C12:0ACP) + NAD+  (cytosol)
   Genes: WP_011937836.1

20. 3-oxoacyl-[acyl-carrier-protein] synthase (n-C14:0), EC 2.3.1.86
   Dodecanoyl-ACP (n-C12:0ACP) + H+ + Malonyl-[acyl-carrier protein] => 3-Oxotetradecanoyl-[acyl-carrier protein] + Acyl carrier protein + CO2  (cytosol)
   Genes: WP_011937080.1 or WP_011938768.1 or WP_011938772.1 or WP_011940414.1 or WP_041246138.1 or WP_083764878.1

21. 3-oxoacyl-[acyl-carrier-protein] reductase (n-C14:0), EC 2.3.1.86
   3-Oxotetradecanoyl-[acyl-carrier protein] + H+ + NADPH <=> (R)-3-Hydroxytetradecanoyl-[acyl-carrier protein] + NADP+  (cytosol)
   Genes: WP_011938447.1 or WP_011938770.1 or WP_011940416.1

22. 3-hydroxyacyl-[acyl-carrier-protein] dehydratase (n-C14:0), EC 4.2.1.59
   (R)-3-Hydroxytetradecanoyl-[acyl-carrier protein] => H2O + Trans-Tetradec-2-enoyl-[acyl-carrier protein]  (cytosol)
   Genes: WP_011940058.1 or WP_011940413.1

23. Enoyl-[acyl-carrier-protein] reductase (NADH) (n-C14:0), EC 2.3.1.-
   H+ + NADH + Trans-Tetradec-2-enoyl-[acyl-carrier protein] => Myristoyl-ACP (n-C14:0ACP) + NAD+  (cytosol)
   Genes: WP_011937836.1

24. 3-oxoacyl-[acyl-carrier-protein] synthase (n-C16:0), EC 2.3.1.86
   H+ + Malonyl-[acyl-carrier protein] + Myristoyl-ACP (n-C14:0ACP) => 3-Oxohexadecanoyl-[acyl-carrier protein] + Acyl carrier protein + CO2  (cytosol)
   Genes: WP_011937080.1 or WP_011938768.1 or WP_011938772.1 or WP_011940414.1 or WP_041246138.1 or WP_083764878.1

25. 3-oxoacyl-[acyl-carrier-protein] reductase (n-C16:0), EC 2.3.1.86
   3-Oxohexadecanoyl-[acyl-carrier protein] + H+ + NADPH <=> R-3-hydroxypalmitoyl-[acyl-carrier protein] + NADP+  (cytosol)
   Genes: WP_011938447.1 or WP_011938770.1 or WP_011940416.1

26. 3-hydroxyacyl-[acyl-carrier-protein] dehydratase (n-C16:0), EC 4.2.1.59
   R-3-hydroxypalmitoyl-[acyl-carrier protein] => H2O + Trans-Hexadec-2-enoyl-[acyl-carrier protein]  (cytosol)
   Genes: WP_011940058.1 or WP_011940413.1

27. Enoyl-[acyl-carrier-protein] reductase (NADH) (n-C16:0), EC 1.3.1.9
   H+ + NADH + Trans-Hexadec-2-enoyl-[acyl-carrier protein] => NAD+ + Palmitoyl-ACP (n-C16:0ACP)  (cytosol)
   Genes: WP_011937836.1

28. 3-oxoacyl-[acyl-carrier-protein] synthase (n-C18:0), EC 2.3.1.41
   H+ + Malonyl-[acyl-carrier protein] + Palmitoyl-ACP (n-C16:0ACP) => 3-Oxooctadecanoyl-[acyl-carrier protein] + Acyl carrier protein + CO2  (cytosol)
   Genes: WP_011937080.1 or WP_011938768.1 or WP_011938772.1 or WP_011940414.1 or WP_041246138.1 or WP_083764878.1

29. 3-oxoacyl-[acyl-carrier-protein] reductase (n-C18:0), EC 1.1.1.100
   3-Oxooctadecanoyl-[acyl-carrier protein] + H+ + NADPH <=> (R)-3-Hydroxyoctadecanoyl-[acyl-carrier protein] + NADP+  (cytosol)
   Genes: WP_011938447.1 or WP_011938770.1 or WP_011940416.1

30. 3-hydroxyacyl-[acyl-carrier-protein] dehydratase (n-C18:0), EC 4.2.1.61
   (R)-3-Hydroxyoctadecanoyl-[acyl-carrier protein] => H2O + Trans-octadec-2-enoyl-[acyl-carrier protein]  (cytosol)
   Genes: WP_011940058.1 or WP_011940413.1

31. Enoyl-[acyl-carrier-protein] reductase (NADH) (n-C18:0), EC 1.3.1.9
   H+ + NADH + Trans-octadec-2-enoyl-[acyl-carrier protein] => NAD+ + Octadecanoyl-ACP (n-C18:0ACP)  (cytosol)
   Genes: WP_011937836.1

32. Enoyl-[acyl-carrier-protein] reductase (NADPH) (n-C18:0), EC 1.3.1.10
   H+ + NADPH + Trans-octadec-2-enoyl-[acyl-carrier protein] => NADP+ + Octadecanoyl-ACP (n-C18:0ACP)  (cytosol)
   Genes: WP_011937836.1

33. Acyl-[acyl-carrier-protein] synthetase  (n-C14:1), EC 6.2.1.20
   Acyl carrier protein + ATP + Tetradecenoate (n-C14:1) => AMP + Diphosphate + Cis-tetradec-7-enoyl-[acyl-carrier protein] (n-C14:1)  (cytosol)

34. 3-oxoacyl-[acyl-carrier-protein] synthase (n-C16:1), EC 2.3.1.41
   H+ + Malonyl-[acyl-carrier protein] + Cis-tetradec-7-enoyl-[acyl-carrier protein] (n-C14:1) => 3-oxo-cis-palm-9-eoyl-[acyl-carrier protein] + Acyl carrier protein + CO2  (cytosol)
   Genes: WP_011937080.1 or WP_011938768.1 or WP_011938772.1 or WP_041246138.1 or WP_083764878.1

35. 3-oxoacyl-[acyl-carrier-protein] reductase (n-C16:1), EC 1.1.1.100
   3-oxo-cis-palm-9-eoyl-[acyl-carrier protein] + H+ + NADPH => (R)-3-hydroxy-cis-palm-9-eoyl-[acyl-carrier protein] + NADP+  (cytosol)
   Genes: WP_011938447.1 or WP_011938770.1 or WP_011940416.1

36. 3-hydroxyacyl-[acyl-carrier-protein] dehydratase (n-C16:1), EC 4.2.1.61
   (R)-3-hydroxy-cis-palm-9-eoyl-[acyl-carrier protein] => H2O + Trans-3-cis-9-palmitoleoyl-[acyl-carrier protein]  (cytosol)
   Genes: WP_011940058.1 or WP_011940413.1

37. Enoyl-[acyl-carrier-protein] reductase (NADH) (n-C16:1), EC 1.3.1.9
   H+ + NADH + Trans-3-cis-9-palmitoleoyl-[acyl-carrier protein] => Cis-hexadec-9-enoyl-[acyl-carrier protein] (n-C16:1) + NAD+  (cytosol)
   Genes: WP_011937836.1

38. 3-oxoacyl-[acyl-carrier-protein] synthase (n-C18:1), EC 2.3.1.179
   H+ + Cis-hexadec-9-enoyl-[acyl-carrier protein] (n-C16:1) + Malonyl-[acyl-carrier protein] => 3-oxo-cis-vacc-11-enoyl-[acyl-carrier protein] + Acyl carrier protein + CO2  (cytosol)
   Genes: WP_011937080.1 or WP_011938768.1 or WP_011938772.1 or WP_011940414.1 or WP_041246138.1 or WP_083764878.1

39. 3-oxoacyl-[acyl-carrier-protein] reductase (n-C18:1), EC 1.1.1.100
   3-oxo-cis-vacc-11-enoyl-[acyl-carrier protein] + H+ + NADPH => (R)-3-hydroxy-cis-vacc-11-enoyl-[acyl-carrier protein] + NADP+  (cytosol)
   Genes: WP_011938447.1 or WP_011938770.1 or WP_011940416.1

40. 3-hydroxyacyl-[acyl-carrier-protein] dehydratase (n-C18:1), EC 4.2.1.61
   (R)-3-hydroxy-cis-vacc-11-enoyl-[acyl-carrier protein] => H2O + Trans-3-cis-11-vacceoyl-[acyl-carrier protein]  (cytosol)
   Genes: WP_011940058.1 or WP_011940413.1

41. Enoyl-[acyl-carrier-protein] reductase (NADH) (n-C18:1), EC 1.3.1.9
   H+ + NADH + Trans-3-cis-11-vacceoyl-[acyl-carrier protein] => NAD+ + Cis-octadec-11-enoyl-[acyl-carrier protein] (n-C18:1)  (cytosol)
   Genes: WP_011937836.1

42. Enoyl-[acyl-carrier-protein] reductase (NADPH) (n-C18:1), EC 1.3.1.10
   H+ + NADPH + Trans-3-cis-11-vacceoyl-[acyl-carrier protein] => NADP+ + Cis-octadec-11-enoyl-[acyl-carrier protein] (n-C18:1)  (cytosol)
   Genes: WP_011937836.1

43. Acyl-[acyl-carrier-protein] synthetase  (n-C12:0), EC 6.2.1.
   Acyl carrier protein + ATP + Dodecanoate (n-C12:0) => AMP + Dodecanoyl-ACP (n-C12:0ACP) + Diphosphate  (cytosol)

44. Enoyl-[acyl-carrier-protein] reductase (NADPH) (n-C16:1), EC 1.3.1.10
   H+ + NADPH + Trans-3-cis-9-palmitoleoyl-[acyl-carrier protein] => Cis-hexadec-9-enoyl-[acyl-carrier protein] (n-C16:1) + NADP+  (cytosol)
   Genes: WP_011937836.1

45. Enoyl-[acyl-carrier-protein] reductase (NADPH) (n-C16:0), EC 1.3.1.10
   H+ + NADPH + Trans-Hexadec-2-enoyl-[acyl-carrier protein] => NADP+ + Palmitoyl-ACP (n-C16:0ACP)  (cytosol)
   Genes: WP_011937836.1

46. Enoyl-[acyl-carrier-protein] reductase (NADPH) (n-C14:0), EC 2.3.1.86
   H+ + NADPH + Trans-Tetradec-2-enoyl-[acyl-carrier protein] => Myristoyl-ACP (n-C14:0ACP) + NADP+  (cytosol)
   Genes: WP_011937836.1

47. Enoyl-[acyl-carrier-protein] reductase (NADPH) (n-C12:0), EC 2.3.1.86
   H+ + NADPH + Trans-Dodec-2-enoyl-[acyl-carrier protein] => Dodecanoyl-ACP (n-C12:0ACP) + NADP+  (cytosol)
   Genes: WP_011937836.1

48. Enoyl-[acyl-carrier-protein] reductase (NADPH) (n-C10:0), EC 2.3.1.86
   H+ + NADPH + Trans-Dec-2-enoyl-[acyl-carrier protein] => Decanoyl-ACP (n-C10:0ACP) + NADP+  (cytosol)
   Genes: WP_011937836.1

49. Trans-2-decenoyl-ACP isomerase
   Trans-Dec-2-enoyl-[acyl-carrier protein] <=> Cis-dec-3-enoyl-[acyl-carrier protein] (n-C10:1)  (cytosol)
   Genes: WP_011940058.1 or WP_011940413.1

50. 3-oxoacyl-[acyl-carrier-protein] synthase (n-C12:1), EC 2.3.1.41
   Cis-dec-3-enoyl-[acyl-carrier protein] (n-C10:1) + H+ + Malonyl-[acyl-carrier protein] => 3-oxo-cis-dodec-5-enoyl-[acyl-carrier protein] + Acyl carrier protein + CO2  (cytosol)
   Genes: WP_011937080.1 or WP_011938768.1 or WP_011938772.1 or WP_041246138.1 or WP_083764878.1

51. 3-oxoacyl-[acyl-carrier-protein] reductase (n-C12:1), EC 1.1.1.100
   3-oxo-cis-dodec-5-enoyl-[acyl-carrier protein] + H+ + NADPH => (R)-3-hydroxy-cis-dodec-5-enoyl-[acyl-carrier protein] + NADP+  (cytosol)
   Genes: WP_011938447.1 or WP_011938770.1 or WP_011940416.1

52. 3-hydroxyacyl-[acyl-carrier-protein] dehydratase (n-C12:1), EC 4.2.1.61
   (R)-3-hydroxy-cis-dodec-5-enoyl-[acyl-carrier protein] => H2O + Trans-3-cis-5-dodecenoyl-[acyl-carrier protein]  (cytosol)
   Genes: WP_011940058.1 or WP_011940413.1

53. Enoyl-[acyl-carrier-protein] reductase (NADH) (n-C12:1), EC 1.3.1.9
   H+ + NADH + Trans-3-cis-5-dodecenoyl-[acyl-carrier protein] => Cis-dodec-5-enoyl-[acyl-carrier protein] (n-C12:1) + NAD+  (cytosol)
   Genes: WP_011937836.1

54. 3-oxoacyl-[acyl-carrier-protein] synthase (n-C14:1), EC 2.3.1.41
   Cis-dodec-5-enoyl-[acyl-carrier protein] (n-C12:1) + H+ + Malonyl-[acyl-carrier protein] => 3-oxo-cis-myristol-7-eoyl-[acyl-carrier protein] + Acyl carrier protein + CO2  (cytosol)
   Genes: WP_011937080.1 or WP_011938768.1 or WP_011938772.1 or WP_041246138.1 or WP_083764878.1

55. 3-oxoacyl-[acyl-carrier-protein] reductase (n-C14:1), EC 1.1.1.100
   3-oxo-cis-myristol-7-eoyl-[acyl-carrier protein] + H+ + NADPH => (R)-3-hydroxy-cis-myristol-7-eoyl-[acyl-carrier protein] + NADP+  (cytosol)
   Genes: WP_011938447.1 or WP_011938770.1 or WP_011940416.1

56. 3-hydroxyacyl-[acyl-carrier-protein] dehydratase (n-C14:1), EC 4.2.1.61
   (R)-3-hydroxy-cis-myristol-7-eoyl-[acyl-carrier protein] => H2O + Trans-3-cis-7-myristoleoyl-[acyl-carrier protein]  (cytosol)
   Genes: WP_011940058.1 or WP_011940413.1

57. Enoyl-[acyl-carrier-protein] reductase (NADH) (n-C14:1), EC 1.3.1.9
   H+ + NADH + Trans-3-cis-7-myristoleoyl-[acyl-carrier protein] => NAD+ + Cis-tetradec-7-enoyl-[acyl-carrier protein] (n-C14:1)  (cytosol)
   Genes: WP_011937836.1

58. Enoyl-[acyl-carrier-protein] reductase (NADPH) (n-C14:1), EC 1.3.1.10
   H+ + NADPH + Trans-3-cis-7-myristoleoyl-[acyl-carrier protein] => NADP+ + Cis-tetradec-7-enoyl-[acyl-carrier protein] (n-C14:1)  (cytosol)
   Genes: WP_011937836.1

59. Enoyl-[acyl-carrier-protein] reductase (NADPH) (n-C12:1), EC 1.3.1.10
   H+ + NADPH + Trans-3-cis-5-dodecenoyl-[acyl-carrier protein] => Cis-dodec-5-enoyl-[acyl-carrier protein] (n-C12:1) + NADP+  (cytosol)
   Genes: WP_011937836.1

60. Enoyl-[acyl-carrier-protein] reductase (NADPH) (n-C8:0), EC 2.3.1.86
   H+ + NADPH + Trans-Oct-2-enoyl-[acyl-carrier protein] => NADP+ + Octanoyl-ACP (n-C8:0ACP)  (cytosol)
   Genes: WP_011937836.1

61. Enoyl-[acyl-carrier-protein] reductase (NADPH) (n-C6:0), EC 2.3.1.86
   H+ + NADPH + Trans-Hex-2-enoyl-[acyl-carrier protein] => Hexanoyl-ACP (n-C6:0ACP) + NADP+  (cytosol)
   Genes: WP_011937836.1

62. Enoyl-[acyl-carrier-protein] reductase (NADPH) (n-C4:0), EC 2.3.1.86
   But-2-enoyl-[acyl-carrier protein] + H+ + NADPH => Butyryl-ACP (n-C4:0ACP) + NADP+  (cytosol)
   Genes: WP_011937836.1

63. D-alanine-D-alanine ligase (reversible), EC 6.3.2.4
   2 D-Alanine + ATP <=> ADP + D-Alanyl-D-alanine + H+ + Phosphate  (cytosol)

64. UDP-N-acetylmuramoyl-L-alanyl-D-glutamyl-meso-2,6-diaminopimeloyl-D-alanyl-D-alanine synthetase, EC 6.3.2.10
   D-Alanyl-D-alanine + ATP + UDP-N-acetylmuramoyl-L-alanyl-D-gamma-glutamyl-meso-2,6-diaminopimelate => ADP + H+ + Phosphate + UDP-N-acetylmuramoyl-L-alanyl-D-glutamyl-meso-2,6-diaminopimeloyl-D-alanyl-D-alanine  (cytosol)
   Genes: WP_011940759.1

65. Phospho-N-acetylmuramoyl-pentapeptide-transferase (meso-2,6-diaminopimelate), EC 2.7.8.13
   Undecaprenyl phosphate + UDP-N-acetylmuramoyl-L-alanyl-D-glutamyl-meso-2,6-diaminopimeloyl-D-alanyl-D-alanine => Undecaprenyl-diphospho-N-acetylmuramoyl-L-alanyl-D-glutamyl-meso-2,6-diaminopimeloyl-D-alanyl-D-alanine + UMP  (cytosol)
   Genes: WP_011940758.1

66. UDP-N-acetylglucosamine-N-acetylmuramyl-(pentapeptide)pyrophosphoryl-undecaprenol N-acetylglucosamine transferase, EC 2.4.1.227
   UDP-N-acetyl-D-glucosamine + Undecaprenyl-diphospho-N-acetylmuramoyl-L-alanyl-D-glutamyl-meso-2,6-diaminopimeloyl-D-alanyl-D-alanine => H+ + Undecaprenyl-diphospho-N-acetylmuramoyl-(N-acetylglucosamine)-L-ala-D-glu-meso-2,6-diaminopimeloyl-D-ala-D-ala + UDP  (cytosol)
   Genes: WP_011940755.1

67. PBP substrate translocator
   Undecaprenyl-diphospho-N-acetylmuramoyl-(N-acetylglucosamine)-L-ala-D-glu-meso-2,6-diaminopimeloyl-D-ala-D-ala [cytosol] <=> Undecaprenyl-diphospho-N-acetylmuramoyl-(N-acetylglucosamine)-L-ala-D-glu-meso-2,6-diaminopimeloyl-D-ala-D-ala [extracellular space]

68. Fatty-acid-CoA ligase (decanoate transport via vectoral Co-A coupling)
   ATP [cytosol] + CoA [cytosol] + Decanoate (n-C10:0) [periplasm] + H+ [periplasm] => AMP [cytosol] + Decanoyl-CoA (n-C10:0CoA) [cytosol] + H+ [cytosol] + Diphosphate [cytosol]
   Genes: WP_011938480.1 or WP_011938901.1

69. Fatty-acid-CoA ligase (dodecanoate transport via vectoral Co-A coupling)
   ATP [cytosol] + CoA [cytosol] + Dodecanoate (n-C12:0) [periplasm] + H+ [periplasm] => AMP [cytosol] + Dodecanoyl-CoA (n-C12:0CoA) [cytosol] + H+ [cytosol] + Diphosphate [cytosol]
   Genes: WP_011938480.1 or WP_011938901.1

70. Fatty-acid-CoA ligase (tetradecanoate transport via vectoral Co-A coupling)
   ATP [cytosol] + CoA [cytosol] + H+ [periplasm] + Tetradecanoate (n-C14:0) [periplasm] => AMP [cytosol] + H+ [cytosol] + Diphosphate [cytosol] + Tetradecanoyl-CoA (n-C14:0CoA) [cytosol]
   Genes: WP_011938480.1 or WP_011938901.1

71. Fatty-acid-CoA thioesterase (tetradecanoate), EC 3.1.2.2
   H2O + Tetradecanoyl-CoA (n-C14:0CoA) => CoA + H+ + Tetradecanoate (n-C14:0)  (cytosol)
   Genes: WP_083765027.1

72. Fatty-acid-CoA ligase (tetradecenoate transport via vectoral Co-A coupling)
   ATP [cytosol] + CoA [cytosol] + H+ [periplasm] + Tetradecenoate (n-C14:1) [periplasm] => AMP [cytosol] + H+ [cytosol] + Diphosphate [cytosol] + Tetradecenoyl-CoA (n-C14:1CoA) [cytosol]
   Genes: WP_011938480.1 or WP_011938901.1

73. Fatty-acid-CoA ligase (hexadecanoate transport via vectoral Co-A coupling)
   ATP [cytosol] + CoA [cytosol] + H+ [periplasm] + Hexadecanoate (n-C16:0) [periplasm] => AMP [cytosol] + H+ [cytosol] + Palmitoyl-CoA (n-C16:0CoA) [cytosol] + Diphosphate [cytosol]
   Genes: WP_011938480.1 or WP_011938901.1

74. Fatty-acid-CoA thioesterase (hexadecanoate), EC 3.1.2.22
   H2O + Palmitoyl-CoA (n-C16:0CoA) => CoA + H+ + Hexadecanoate (n-C16:0)  (cytosol)
   Genes: WP_011938261.1 or WP_083765027.1

75. Fatty-acid-CoA ligase (hexadecenoate transport via vectoral Co-A coupling)
   ATP [cytosol] + CoA [cytosol] + H+ [periplasm] + Hexadecenoate (n-C16:1) [periplasm] => AMP [cytosol] + H+ [cytosol] + Hexadecenoyl-CoA (n-C16:1CoA) [cytosol] + Diphosphate [cytosol]
   Genes: WP_011938480.1 or WP_011938901.1

76. Fatty-acid-CoA thioesterase (hexadecenoate)
   H2O + Hexadecenoyl-CoA (n-C16:1CoA) => CoA + H+ + Hexadecenoate (n-C16:1)  (cytosol)
   Genes: WP_083765027.1

77. Fatty-acid-CoA ligase (octadecanoate transport via vectoral Co-A coupling)
   ATP [cytosol] + CoA [cytosol] + H+ [periplasm] + Octadecanoate (n-C18:0) [periplasm] => AMP [cytosol] + H+ [cytosol] + Diphosphate [cytosol] + Stearoyl-CoA (n-C18:0CoA) [cytosol]
   Genes: WP_011938480.1 or WP_011938901.1

78. Fatty-acid-CoA ligase (octadecenoate transport via vectoral Co-A coupling)
   ATP [cytosol] + CoA [cytosol] + H+ [periplasm] + Octadecenoate (n-C18:1) [periplasm] => AMP [cytosol] + H+ [cytosol] + Octadecenoyl-CoA (n-C18:1CoA) [cytosol] + Diphosphate [cytosol]
   Genes: WP_011938480.1 or WP_011938901.1

79. Fatty-acid-CoA ligase (hexanoate transport via vectoral Co-A coupling)
   ATP [cytosol] + CoA [cytosol] + H+ [periplasm] + Hexanoate (n-C6:0) [periplasm] => AMP [cytosol] + H+ [cytosol] + Hexanoyl-CoA (n-C6:0CoA) [cytosol] + Diphosphate [cytosol]
   Genes: WP_011938480.1 or WP_011938901.1

80. Fatty-acid-CoA ligase (octanoate transport via vectoral Co-A coupling)
   ATP [cytosol] + CoA [cytosol] + H+ [periplasm] + Octanoate (n-C8:0) [periplasm] => AMP [cytosol] + H+ [cytosol] + Octanoyl-CoA (n-C8:0CoA) [cytosol] + Diphosphate [cytosol]
   Genes: WP_011938480.1 or WP_011938901.1

81. Glucosamine-1-phosphate N-acetyltransferase, EC 2.3.1.157
   Acetyl-CoA + D-Glucosamine 1-phosphate => N-Acetyl-D-glucosamine 1-phosphate + CoA + H+  (cytosol)
   Genes: WP_011937067.1 or WP_011939228.1 or WP_011940867.1

82. UDP-N-acetylglucosamine diphosphorylase, EC 2.7.7.23
   N-Acetyl-D-glucosamine 1-phosphate + H+ + UTP => Diphosphate + UDP-N-acetyl-D-glucosamine  (cytosol)
   Genes: WP_011937067.1 or WP_011939228.1 or WP_011940867.1

83. UDP-N-acetylglucosamine 1-carboxyvinyltransferase, EC 2.5.1.7
   Phosphoenolpyruvate + UDP-N-acetyl-D-glucosamine => Phosphate + UDP-N-acetyl-3-O-(1-carboxyvinyl)-D-glucosamine  (cytosol)
   Genes: WP_011940840.1

84. UDP-N-acetylenolpyruvoylglucosamine reductase, EC 1.3.1.98
   H+ + NADPH + UDP-N-acetyl-3-O-(1-carboxyvinyl)-D-glucosamine => NADP+ + UDP-N-acetylmuramate  (cytosol)
   Genes: WP_011940753.1

85. UDP-N-acetylmuramoyl-L-alanine synthetase, EC 6.3.2.8
   L-Alanine + ATP + UDP-N-acetylmuramate => ADP + H+ + Phosphate + UDP-N-acetylmuramoyl-L-alanine  (cytosol)
   Genes: WP_011940754.1

86. UDP-N-acetylmuramoyl-L-alanyl-D-glutamate synthetase, EC 6.3.2.9
   ATP + D-Glutamate + UDP-N-acetylmuramoyl-L-alanine => ADP + H+ + Phosphate + UDP-N-acetylmuramoyl-L-alanyl-D-glutamate  (cytosol)
   Genes: WP_011940757.1

87. UDP-N-acetylmuramoyl-L-alanyl-D-glutamyl-meso-2,6-diaminopimelate synthetase, EC 6.3.2.13
   Meso-2,6-Diaminoheptanedioate + ATP + UDP-N-acetylmuramoyl-L-alanyl-D-glutamate => ADP + H+ + Phosphate + UDP-N-acetylmuramoyl-L-alanyl-D-gamma-glutamyl-meso-2,6-diaminopimelate  (cytosol)
   Genes: WP_011940760.1

88. Alpha-D-glucose cytidylyltransferase, EC 2.7.7.33
   CTP + D-Glucose 1-phosphate + H+ <=> Diphosphate + CDP-glucose  (cytosol)
   Genes: WP_011940590.1

89. CDP glucose 4 6 dehydratase, EC 4.2.1.45
   CDP-glucose => H2O + CDP-4-dehydro-6-deoxy-D-glucose  (cytosol)

90. CDP 4 dehydro 6 deoxyglucose reductase
   H+ + NADH + CDP-4-dehydro-6-deoxy-D-glucose => H2O + NAD+ + CDP-4-dehydro-3-6-dideoxy-D-glucose  (cytosol)

91. CDP abequose synthase
   H+ + NADH + CDP-4-dehydro-3-6-dideoxy-D-glucose => NAD+ + CDP-abequose  (cytosol)

92. Glucose-1-phosphate thymidylyltransferase, EC 2.7.7.24
   DTTP + D-Glucose 1-phosphate + H+ => DTDPglucose + Diphosphate  (cytosol)
   Genes: WP_011939231.1 or WP_011939709.1 or WP_011940590.1

93. DTDPglucose 4,6-dehydratase, EC 4.2.1.46
   DTDPglucose => DTDP-4-dehydro-6-deoxy-D-glucose + H2O  (cytosol)
   Genes: WP_011940095.1 or WP_011940586.1 or WP_011940589.1 or WP_011940613.1 or WP_011940862.1

94. DTDP-4-dehydrorhamnose 3,5-epimerase, EC 5.1.3.13
   DTDP-4-dehydro-6-deoxy-D-glucose => DTDP-4-dehydro-6-deoxy-L-mannose  (cytosol)
   Genes: WP_011939708.1

95. UTP-glucose-1-phosphate uridylyltransferase (irreversible), EC 2.7.7.9
   D-Glucose 1-phosphate + H+ + UTP => Diphosphate + UDPglucose  (cytosol)
   Genes: WP_011938098.1

96. UDPglucose 6-dehydrogenase, EC 1.1.1.22
   H2O + 2 NAD+ + UDPglucose => 3 H+ + 2 NADH + UDP-D-glucuronate  (cytosol)
   Genes: WP_011938574.1 or WP_011939181.1

97. Glutamine-fructose-6-phosphate transaminase, EC 2.6.1.16
   D-Fructose 6-phosphate + L-Glutamine => D-Glucosamine 6-phosphate + L-Glutamate  (cytosol)
   Genes: WP_011937066.1

98. Phosphoglucosamine mutase, EC 5.4.2.10
   D-Glucosamine 1-phosphate <=> D-Glucosamine 6-phosphate  (cytosol)
   Genes: WP_011939506.1 or WP_011939580.1

99. Glutamate racemase, EC 5.1.1.3
   D-Glutamate <=> L-Glutamate  (cytosol)
   Genes: WP_041245230.1

100. Murein D,D-carboxypeptidase (murein5px4p) (periplasm), EC 3.4.16.4
   H2O + Two disacharide linked murein units, pentapeptide crosslinked tetrapeptide (A2pm->D-ala) (middle of chain) => D-Alanine + Two disacharide linked murein units, tetrapeptide corsslinked tetrapeptide (A2pm->D-ala) (middle of chain)  (extracellular space)
   Genes: WP_011940917.1

101. Murein D,D-carboxypeptidase (murein5px4px4p) (periplasm), EC 3.4.16.4
   H2O + Three disacharide linked murein units (pentapeptide crosslinked tetrapeptide (A2pm->D-ala) tetrapeptide corsslinked tetrapeptide (A2pm->D-ala)) (middle of chain) => D-Alanine + Three disacharide linked murein units (tetrapeptide crosslinked tetrapeptide (A2pm->D-ala) & tetrapeptide corsslinked tetrapeptide (A2pm->D-ala)) (middle of chain)  (extracellular space)
   Genes: WP_011940917.1

102. Murein D,D-carboxypeptidase (murein5p5p) (periplasm), EC 3.4.16.4
   H2O + Two linked disacharide pentapeptide murein units (uncrosslinked, middle of chain) => D-Alanine + Two linked disacharide pentapeptide and tetrapeptide murein units (uncrosslinked, middle of chain)  (extracellular space)
   Genes: WP_011940917.1

103. Murein D,D-carboxypeptidase (murein5p4p) (periplasm), EC 3.4.16.4
   H2O + Two linked disacharide pentapeptide and tetrapeptide murein units (uncrosslinked, middle of chain) => D-Alanine + Two linked disacharide tetrapeptide murein units (uncrosslinked, middle of chain)  (extracellular space)
   Genes: WP_011940917.1

104. Murein D,D-carboxypeptidase (murein5p3p) (periplasm), EC 3.4.16.4
   H2O + Two linked disacharide pentapeptide and tripeptide murein units (uncrosslinked, middle of chain) => D-Alanine + Two linked disacharide tetrapeptide and tripeptide murein units (uncrosslinked, middle of chain)  (extracellular space)
   Genes: WP_011940917.1

105. O-antigen Acetyl-Transferase
   Acetyl-CoA + Undecaprenyl diphosphate galactose-rhamnose-mannose-abequose => CoA + Undecaprenyl diphosphate galactose-rhamnose-mannose-abequose-acetyl  (cytosol)

106. Undecaprenyl-diphosphatase
   H2O + Undecaprenyl diphosphate => H+ + Phosphate + Undecaprenyl phosphate  (cytosol)
   Genes: WP_011940431.1 or WP_011940914.1 or WP_083764778.1

107. Undecaprenyl phosphate 4-amino-4-deoxy L-arabinose synthase
   Undecaprenyl phosphate + Uridine 5''-diphospho-{beta}-4-deoxy-4-amino-L-arabinose => Undecaprenyl phosphate-4-amino-4-deoxy-L-arabinose + UDP  (cytosol)
   Genes: WP_011940630.1

108. GDP-mannose phyrophosphatase, EC 3.6.1.21
   GDP-D-mannose + H2O => GMP + 2 H+ + D-Mannose 1-phosphate  (cytosol)

109. Mannose-1-phosphate guanylyltransferase (GDP), EC 2.7.7.22
   GDP + H+ + D-Mannose 1-phosphate => GDP-D-mannose + Phosphate  (cytosol)
   Genes: WP_011937168.1 or WP_011940092.1